L-leucine biosynthesis in Pseudobacter ginsenosidimutans

Class: Amino-acid biosynthesis. Proteins placed by automatic annotation (unreviewed entries).

Sub-pathway: L-leucine from 3-methyl-2-oxobutanoate
Step 2 of 4: 3-isopropylmalate dehydratase (EC 4.2.1.33). Genes: EV199_6081 (A0A4Q7M8P5), leuC (EV199_6082, A0A4Q7MB86)
  (2R,3S)-3-isopropylmalate = (2S)-2-isopropylmalate [RHEA:32287]
Step 3 of 4: 3-isopropylmalate dehydrogenase (EC 1.1.1.85). Genes: leuB (EV199_6080, A0A4V2EYS2)
  (2R,3S)-3-isopropylmalate + NAD(+) = 4-methyl-2-oxopentanoate + CO2 + NADH [RHEA:32271]
Step 4 of 4: branched-chain-amino-acid transaminase (EC 2.6.1.42). Genes: EV199_5585 (A0A4Q7MKT7)
  L-leucine + 2-oxoglutarate = 4-methyl-2-oxopentanoate + L-glutamate [RHEA:18321]
  L-valine + 2-oxoglutarate = 3-methyl-2-oxobutanoate + L-glutamate [RHEA:24813]
  L-isoleucine + 2-oxoglutarate = (S)-3-methyl-2-oxopentanoate + L-glutamate [RHEA:24801]
Step 4 of 4: branched-chain-amino-acid transaminase (EC 2.6.1.42). Genes: ilvE (EV199_6079, A0A4Q7MCF1)
  L-valine + 2-oxoglutarate = 3-methyl-2-oxobutanoate + L-glutamate [RHEA:24813]
  L-isoleucine + 2-oxoglutarate = (S)-3-methyl-2-oxopentanoate + L-glutamate [RHEA:24801]
  L-leucine + 2-oxoglutarate = 4-methyl-2-oxopentanoate + L-glutamate [RHEA:18321]
